AMP biosynthesis via de novo pathway in Sphingomonas rhizophila

Class: Purine metabolism. Proteins placed by automatic annotation (unreviewed entries).

Sub-pathway: AMP from IMP
Step 1 of 2: adenylosuccinate synthase (EC 6.3.4.4). Genes: purA (H9L12_00645, A0A7G9SBH8)
  IMP + L-aspartate + GTP = N(6)-(1,2-dicarboxyethyl)-AMP + GDP + phosphate + 2 H(+) [RHEA:15753]
Step 2 of 2: adenylosuccinate lyase (EC 4.3.2.2). Genes: H9L12_07090 (A0A7G9S8H8)
  (2S)-2-[5-amino-1-(5-phospho-beta-D-ribosyl)imidazole-4-carboxamido]succinate = 5-amino-1-(5-phospho-beta-D-ribosyl)imidazole-4-carboxamide + fumarate [RHEA:23920]
  N(6)-(1,2-dicarboxyethyl)-AMP = fumarate + AMP [RHEA:16853]
